Organism: Paenibacillus agaridevorans. Proteins placed by automatic annotation (unreviewed entries).

Member: cytochrome-c oxidase (EC 7.1.1.9). Genes: PAT3040_06637 (A0A2R5EYP1)
  4 Fe(II)-[cytochrome c] + O2 + 8 H(+)(in) = 4 Fe(III)-[cytochrome c] + 2 H2O + 4 H(+)(out) [RHEA:11436]

Pathway: oxidative phosphorylation (energy metabolism) in Paenibacillus agaridevorans.
